Acetyl-CoA biosynthesis in Anaerofustis stercorihominis DSM 17244

Class: Metabolic intermediate biosynthesis. Proteins placed by automatic annotation (unreviewed entries).

Sub-pathway: acetyl-CoA from acetate
Step 1 of 2: acetate kinase (EC 2.7.2.1). Genes: ackA (ANASTE_00256, B1C6B6)
  acetate + ATP = acetyl phosphate + ADP [RHEA:11352]
